Organism: Cenchrus purpureus
Source: MapMan bin assignment (PLAZA 5.0)

Proton-translocating (24):
GWHGAORA053353, GWHGAORA065016, GWHGAORA026091, GWHGAORA012537, GWHGAORA054094, GWHGAORA054044, GWHGAORA054118, GWHGAORA051390, GWHGAORA046976, GWHGAORA054276, GWHGAORA063438, GWHGAORA025619, GWHGAORA019207, GWHGAORA057165, GWHGAORA036192, GWHGAORA017120, GWHGAORA009391, GWHGAORA029305, GWHGAORA054067, GWHGAORA034433, GWHGAORA061118, GWHGAORA029315, GWHGAORA065374, GWHGAORA019230

MapMan bin: Solute transport > primary active transport > P-type ATPase superfamily > P3 family
Identifier: 24.1.2.3
Parent bin: Solute transport > primary active transport > P-type ATPase superfamily
Child terms with annotated genes: Solute transport > primary active transport > P-type ATPase superfamily > P3 family > P3A-type proton-translocating ATPase (AHA) (24)
